# Oocyte meiosis - Apteryx mantelli mantelli (North Island brown kiwi)
KEGG pathway aam04114
Organism: Apteryx mantelli mantelli (North Island brown kiwi) (Eukaryotes > Animals > Birds > Palaeognathae)
Derived from the reference map by orthology, which does not show that the pathway is active here.
Class: Cellular Processes > Cell growth and death

## Interactions and regulation (reference wiring, genes placed by orthology)
- Key: -> activation, -| inhibition, => induced expression, =| repressed expression, --- binding, -+- dissociation, ..> indirect effect, -/- lost interaction, ... state change.
- INS -> IGF1R
- IGF1 -> IGF1R
- Progesterone is linked to PGR, AR and AURKA (relation type not given)
- AURKA -> CPEB2 group (CPEB2, CPEB1, CPEB3, 106497516 [CPEB], 106497532 [CPEB], 106495604 [CPEB]) (phosphorylation)
- PRKACB -| CDC25C (phosphorylation)
- CDC25C -> CDK1 (dephosphorylation)
- PLK1 -> CPEB2 group (phosphorylation)
- MOS -> MAP2K1 (phosphorylation)
- MAP2K1 -> MAPK1 (phosphorylation)
- MAPK1 -> RPS6KA2 group (RPS6KA2, RPS6KA1, RPS6KA3, 106489768 [RPS6KA]) (phosphorylation)
- RPS6KA2 group -> BUB1 (phosphorylation)
- BUB1 -> MAD2L1/MAD1L1/MAD2L2
- BUB1 ..> SGO1
- MAD2L1/MAD1L1/MAD2L2 -| ANAPC1 group (ANAPC1, ANAPC2, CDC27, ANAPC4, CDC16, ANAPC7, CDC23, ANAPC10, CDC26, ANAPC13, ANAPC16, 106497652 [APC5], 106483918 [APC15]) (phosphorylation)
- SGO1 --- the complex of PPP2R5D group (PPP2R5D, PPP2R5A, PPP2R5C, PPP2R5E) + PPP2CA/106494814 [PPP2C]
- the complex of SPDYA/106486185 [SPDY] + CDK1 -> CDC25C (phosphorylation)
- CDK2 -> CDC25C (phosphorylation)
- CALML4/CALM2/CALM1 -> PPP3CA group (PPP3CA, PPP3CC, PPP3CB, PPP3R1); CAMK2D group (CAMK2D, CAMK2A, CAMK2B, CAMK2G)
- PPP3CA group -> the complex of ANAPC1 group + CDC20 (dephosphorylation)
- the complex of ANAPC1 group + CDC20 -| PTTG1; 106484407 [CCNB1] (ubiquitination)
- PTTG1 -| ESPL1
- CAMK2D group -| FBXO43; CDC25C (phosphorylation)
- FBXO43 -| CDC20
- the complex of RBX1/CUL1/SKP1 + BTRC/FBXW11 -| FBXO5
- FBXO5 -| CDC20
- YWHAZ group (YWHAZ, YWHAQ, YWHAB, YWHAE, YWHAG, YWHAH) -+- CDC25C
- MAPK13 group (MAPK13, MAPK14, MAPK12, MAPK11) -> CDC25C (phosphorylation)
- PPP1CC/PPP1CB/106495808 [PPP1C] -> CDC25C (dephosphorylation)
- the complex of RBX1/CUL1/SKP1 + BTRC/FBXW11 -| FBXO43
- the complex of CCNE2/CCNE1 + CDK2 -| ANAPC1 group (phosphorylation)
- PPP2CA/106494814 [PPP2C] -> FBXO43 (dephosphorylation)
- PLK1 -| FBXO43 (phosphorylation)
- the complex of RBX1/CUL1/SKP1 + BTRC/FBXW11 -| FBXO43
- CDK1 -> SLK/106491570 [SLK]; CDC25C; CPEB2 group (phosphorylation)
- SLK/106491570 [SLK] -> PLK1 (phosphorylation)
- PLK1 -> CDC25C (phosphorylation)
- the complex of ANAPC1 group + CDC20 -| PTTG1 (ubiquitination)
- the complex of 106484407 [CCNB1] + CDK1 -| FBXO43 (phosphorylation)

## Genes
- INS (106497062): insulin [K04526]
- IGF1 (106488383): insulin like growth factor 1 [K05459]
- IGF1R (106485327): insulin like growth factor 1 receptor [K05087; EC 2.7.10.1]
- PGR (106495486): progesterone receptor [K08556]
- AR (106493557): androgen receptor [K08557]
- ADCY1 (106492856): adenylate cyclase 1 [K08041; EC 4.6.1.1]
- ADCY2 (106492356): adenylate cyclase 2 [K08042; EC 4.6.1.1]
- ADCY5 (106499045): adenylate cyclase 5 [K08045; EC 4.6.1.1]
- ADCY7 (106483289): adenylate cyclase 7 [K08047; EC 4.6.1.1]
- ADCY8 (106496221): adenylate cyclase 8 [K08048; EC 4.6.1.1]
- ADCY9 (106482327): adenylate cyclase 9 [K08049; EC 4.6.1.1]
- PRKACB (106499821): protein kinase cAMP-activated catalytic subunit beta [K04345; EC 2.7.11.11]
- AURKA (106491754): aurora kinase A [K11481; EC 2.7.11.1]
- 106497516: cytoplasmic polyadenylation element-binding protein 4-like [K02602]
- 106497532: cytoplasmic polyadenylation element-binding protein 4 [K02602]
- CPEB2 (106498720): cytoplasmic polyadenylation element binding protein 2 [K02602]
- CPEB1 (106495593): cytoplasmic polyadenylation element binding protein 1 [K02602]
- CPEB3 (106491530): cytoplasmic polyadenylation element binding protein 3 [K02602]
- 106495604: cytoplasmic polyadenylation element-binding protein 1-like [K02602]
- MOS (106494486): MOS proto-oncogene, serine/threonine kinase [K04367; EC 2.7.11.1]
- MAP2K1 (106487663): mitogen-activated protein kinase kinase 1 [K04368; EC 2.7.12.2]
- MAPK1 (106486864): mitogen-activated protein kinase 1 [K04371; EC 2.7.11.24]
- RPS6KA2 (106486780): ribosomal protein S6 kinase A2 [K04373; EC 2.7.11.1]
- RPS6KA1 (106485595): ribosomal protein S6 kinase A1 [K04373; EC 2.7.11.1]
- 106489768: ribosomal protein S6 kinase alpha-6 [K04373; EC 2.7.11.1]
- RPS6KA3 (106492073): ribosomal protein S6 kinase A3 [K04373; EC 2.7.11.1]
- YWHAZ (106483898): tyrosine 3-monooxygenase/tryptophan 5-monooxygenase activation protein zeta [K16197]
- YWHAQ (106494747): tyrosine 3-monooxygenase/tryptophan 5-monooxygenase activation protein theta [K16197]
- YWHAB (106500151): tyrosine 3-monooxygenase/tryptophan 5-monooxygenase activation protein beta [K16197]
- YWHAE (106487710): tyrosine 3-monooxygenase/tryptophan 5-monooxygenase activation protein epsilon [K06630]
- YWHAG (106497328): tyrosine 3-monooxygenase/tryptophan 5-monooxygenase activation protein gamma [K16198]
- YWHAH (106486310): tyrosine 3-monooxygenase/tryptophan 5-monooxygenase activation protein eta [K16198]
- 106486185: speedy protein 1-A-like [K08694]
- SPDYA (106490476): speedy/RINGO cell cycle regulator family member A [K08694]
- CDK1 (106486975): cyclin dependent kinase 1 [K02087; EC 2.7.11.22, 2.7.11.23]
- CDK2 (106482119): cyclin dependent kinase 2 [K02206; EC 2.7.11.22]
- MAPK13 (106487858): mitogen-activated protein kinase 13 [K04441; EC 2.7.11.24]
- MAPK14 (106487877): mitogen-activated protein kinase 14 [K04441; EC 2.7.11.24]
- MAPK12 (106495922): mitogen-activated protein kinase 12 [K04441; EC 2.7.11.24]
- MAPK11 (106495935): mitogen-activated protein kinase 11 [K04441; EC 2.7.11.24]
- PPP1CC (106495691): protein phosphatase 1 catalytic subunit gamma [K06269; EC 3.1.3.16]
- 106495808: serine/threonine-protein phosphatase alpha-3 isoform-like [K06269; EC 3.1.3.16]
- PPP1CB (106485498): protein phosphatase 1 catalytic subunit beta [K06269; EC 3.1.3.16]
- SLK (106498534): STE20 like kinase [K08836; EC 2.7.11.1]
- 106491570: STE20-like serine/threonine-protein kinase [K08836; EC 2.7.11.1]
- PLK1 (106486200): polo like kinase 1 [K06631; EC 2.7.11.21]
- CDC25C (106487224): cell division cycle 25C [K05867; EC 3.1.3.48]
- RBX1 (106488968): ring-box 1 [K03868; EC 2.3.2.32]
- CUL1 (106495275): cullin 1 [K03347]
- SKP1 (106487187): S-phase kinase associated protein 1 [K03094]
- BTRC (106484672): beta-transducin repeat containing E3 ubiquitin protein ligase [K03362]
- FBXW11 (106488073): F-box and WD repeat domain containing 11 [K03362]
- FBXO5 (106496904): F-box protein 5 [K10292]
- ANAPC1 (106499348): anaphase promoting complex subunit 1 [K03348]
- ANAPC2 (106493037): anaphase promoting complex subunit 2 [K03349]
- CDC27 (106497413): cell division cycle 27 [K03350]
- ANAPC4 (106498734): anaphase promoting complex subunit 4 [K03351]
- 106497652: anaphase-promoting complex subunit 5 [K03352]
- CDC16 (106493944): cell division cycle 16 [K03353]
- ANAPC7 (106497691): anaphase promoting complex subunit 7 [K03354]
- CDC23 (106487237): cell division cycle 23 [K03355]
- ANAPC10 (106492140): anaphase promoting complex subunit 10 [K03357]
- CDC26 (106493015): cell division cycle 26 [K03359]
- ANAPC13 (106493189): anaphase promoting complex subunit 13 [K12456]
- 106483918: nucleolar transcription factor 1-like [K25228]
- ANAPC16 (106492658): anaphase promoting complex subunit 16 [K25229]
- CDC20 (106499449): cell division cycle 20 [K03363]
- FBXO43 (106483872): F-box protein 43 [K10318]
- PTTG1 (106493602): pituitary tumor-transforming 1 [K06635]
- ESPL1 (106488008): extra spindle pole bodies like 1, separase [K02365; EC 3.4.22.49]
- STAG3 (106484791): stromal antigen 3 [K13055]
- SMC1B (106488571): structural maintenance of chromosomes 1B [K06636]
- SMC3 (106495393): structural maintenance of chromosomes 3 [K06669]
- 106484407: G2/mitotic-specific cyclin-B1-like [K05868]
- BUB1 (106494262): BUB1 mitotic checkpoint serine/threonine kinase [K02178; EC 2.7.11.1]
- MAD2L1 (106491842): MAD2 mitotic arrest deficient-like 1 (yeast) [K02537]
- MAD2L2 (106482441): MAD2 mitotic arrest deficient-like 2 (yeast) [K13728]
- MAD1L1 (106499960): MAD1 mitotic arrest deficient like 1 [K06679]
- CCNE2 (106483881): cyclin E2 [K06626]
- CCNE1 (106483300): cyclin E1 [K06626]
- SGO1 (106483575): shugoshin 1 [K11580]
- PPP2R5D (106494164): protein phosphatase 2 regulatory subunit B'delta [K11584]
- PPP2R5A (106490443): protein phosphatase 2 regulatory subunit B'alpha [K11584]
- PPP2R5C (106482966): protein phosphatase 2 regulatory subunit B'gamma [K11584]
- PPP2R5E (106483014): protein phosphatase 2 regulatory subunit B'epsilon [K11584]
- PPP2CA (106487221): protein phosphatase 2 catalytic subunit alpha [K04382; EC 3.1.3.16]
- 106494814: uncharacterized LOC106494814 [K04382; EC 3.1.3.16]
- PLCZ1 (106488477): phospholipase C zeta 1 [K05861; EC 3.1.4.11]
- ITPR1 (106489801): inositol 1,4,5-trisphosphate receptor type 1 [K04958]
- 106488657: inositol 1,4,5-trisphosphate receptor type 2 [K04959]
- ITPR3 (106496749): inositol 1,4,5-trisphosphate receptor type 3 [K04960]
- CALML4 (106485365): calmodulin like 4 [K02183]
- CALM2 (106485452): calmodulin 2 [K02183]
- CALM1 (106482920): calmodulin 1 [K02183]
- PPP3CA (106492052): protein phosphatase 3 catalytic subunit alpha [K04348; EC 3.1.3.16]
- PPP3CC (106499981): protein phosphatase 3 catalytic subunit gamma [K04348; EC 3.1.3.16]
- PPP3CB (106498910): protein phosphatase 3 catalytic subunit beta [K04348; EC 3.1.3.16]
- PPP3R1 (106495909): protein phosphatase 3 regulatory subunit B, alpha [K06268]
- CAMK2D (106491995): calcium/calmodulin dependent protein kinase II delta [K04515; EC 2.7.11.17]
- CAMK2A (106493448): calcium/calmodulin dependent protein kinase II alpha [K04515; EC 2.7.11.17]
- CAMK2B (106494574): calcium/calmodulin dependent protein kinase II beta [K04515; EC 2.7.11.17]
- CAMK2G (106498878): calcium/calmodulin dependent protein kinase II gamma [K04515; EC 2.7.11.17]
